A KEGG organism pathway
Organism: Phytobacter ursingii (Prokaryotes > Bacteria > Enterobacteria > Phytobacter)
Projected from a reference pathway through KEGG orthologs, so not all of it need apply to this organism.

[Reaction sequence 1]
Step 1: Acetyl-CoA <=> Acetyl phosphate. Acetyl-CoA + Orthophosphate <=> CoA + Acetyl phosphate (R00230, EC 2.3.1.8). Catalysed by phosphate acetyltransferase: AB182_06890.
Step 2: Acetyl phosphate <=> Acetate. ATP + Acetate <=> ADP + Acetyl phosphate (R00315, EC 2.7.2.1). Catalysed by acetate kinase: AB182_06895.

[Further reactions]
* 2-Oxoglutarate + Taurine => L-Glutamate + Sulfoacetaldehyde. Taurine + 2-Oxoglutarate <=> Sulfoacetaldehyde + L-Glutamate (R01684, EC 2.6.1.55). Catalysed by taurine---2-oxoglutarate transaminase: AB182_18390.
* Sulfoacetaldehyde => 2-Hydroxyethanesulfonate. Sulfoacetaldehyde + NADPH + H+ <=> 2-Hydroxyethanesulfonate + NADP+ (R02600, EC 1.1.1.313). Catalysed by sulfoacetaldehyde reductase: AB182_18395.
* Taurine => 5-L-Glutamyl-taurine. (5-L-Glutamyl)-peptide + Taurine <=> Peptide + 5-L-Glutamyl-taurine (R01687, EC 2.3.2.2). Catalysed by gamma-glutamyltranspeptidase / glutathione hydrolase: ggt (AB182_27195).

Name of this pathway: Taurine and hypotaurine metabolism - Phytobacter ursingii
KEGG pathway kin00430
Class: Metabolism > Metabolism of other amino acids

[Modules complete in this genome]
* Phosphate acetyltransferase-acetate kinase pathway, acetyl-CoA => acetate (M00579)
